Coenzyme A biosynthesis in Salinisphaera japonica YTM-1

Class: Cofactor biosynthesis. Proteins placed by automatic annotation (unreviewed entries).

Sub-pathway: CoA from (R)-pantothenate
Step 1 of 5: pantothenate kinase (EC 2.7.1.33). Genes: coaA (SAJA_03220, A0A423Q002)
  (R)-pantothenate + ATP = (R)-4'-phosphopantothenate + ADP + H(+) [RHEA:16373]
Step 3 of 5: phosphopantothenoylcysteine decarboxylase (EC 4.1.1.36); phosphopantothenate--cysteine ligase (CTP) (EC 6.3.2.5). Genes: coaBC (SAJA_05400, A0A423PWT4)
  N-[(R)-4-phosphopantothenoyl]-L-cysteine + H(+) = (R)-4'-phosphopantetheine + CO2 [RHEA:16793]
  (R)-4'-phosphopantothenate + L-cysteine + CTP = N-[(R)-4-phosphopantothenoyl]-L-cysteine + CMP + diphosphate + H(+) [RHEA:19397]
Step 4 of 5: pantetheine-phosphate adenylyltransferase (EC 2.7.7.3). Genes: coaD (SAJA_10220, A0A423PN12)
  (R)-4'-phosphopantetheine + ATP + H(+) = 3'-dephospho-CoA + diphosphate [RHEA:19801]
Step 5 of 5: dephospho-CoA kinase (EC 2.7.1.24). Genes: coaE (SAJA_07945, A0A423PSG4)
  3'-dephospho-CoA + ATP = ADP + CoA + H(+) [RHEA:18245]
